# Biosynthesis of various plant secondary metabolites - Neobacillus drentensis
KEGG pathway ndt00999
Organism: Neobacillus drentensis (Prokaryotes > Bacteria > Bacilli > Neobacillus)
Projected from a reference pathway through KEGG orthologs, so not all of it need apply to this organism.
Class: Metabolism > Biosynthesis of other secondary metabolites

Reactions
  L-Methionine => S-Adenosyl-L-methionine. Orthophosphate + Diphosphate + S-Adenosyl-L-methionine <=> ATP + L-Methionine + H2O (R00177, EC 2.5.1.6). Catalysed by S-adenosylmethionine synthetase: metK (L1999_23545).
  cis-beta-D-Glucosyl-2-hydroxycinnamate => cis-2-Hydroxycinnamate. cis-beta-D-Glucosyl-2-hydroxycinnamate + H2O <=> cis-2-Hydroxycinnamate + D-Glucose (R04998, EC 3.2.1.21). Catalysed by beta-glucosidase: L1999_07150, L1999_07265, L1999_07335, L1999_09485, L1999_09610, bglX (L1999_10915), L1999_16690, L1999_17085, L1999_17250, L1999_17330, L1999_27270, L1999_01770, L1999_02675, L1999_02680, L1999_03385, L1999_03420, L1999_03455; beta-glucosidase: L1999_07045, L1999_07095, L1999_17130.
  3-Dehydroshikimate => 3,5-Dehydroshikimate. 3-Dehydroshikimate + NADP+ <=> 3,5-Dehydroshikimate + NADPH + H+ (R12885, EC 1.1.1.25). Catalysed by shikimate dehydrogenase: aroE (L1999_22045).
